Organism: Caviibacterium pharyngocola. Proteins placed by automatic annotation (unreviewed entries).

Sub-pathway: FAD from FMN
Step 1 of 1: FAD synthase (EC 2.7.7.2); riboflavin kinase (EC 2.7.1.26). Genes: CVP04_02170 (A0A2M8RYF8)
  FMN + ATP + H(+) = FAD + diphosphate [RHEA:17237]
  riboflavin + ATP = FMN + ADP + H(+) [RHEA:14357]

Pathway: FAD biosynthesis (cofactor biosynthesis) in Caviibacterium pharyngocola.
